Proline degradation in Fervidicoccus fontis Kam940

Genome GCF_000258425.1 (Crenarchaeota); 1 of 2 orthologous groups present.

- AdhE, Succinate-semialdehyde dehydrogenase (COG1012; EC 1.2.1.16): FFONT_RS00660 (WP_014557279.1, 506 aa)
  (1) succinate semialdehyde + NADP(+) + H2O = succinate + NADPH + 2 H(+). (2) succinate semialdehyde + NAD(+) + H2O = succinate + NADH + 2 H(+)
Not found in this genome: PutA (COG0506)
